Pathway: Pyruvate metabolism - Zymoseptoria tritici
KEGG pathway ztr00620
Organism: Zymoseptoria tritici (Eukaryotes > Fungi > Ascomycetes > Dothideomycetes)
Projected from a reference pathway through KEGG orthologs, so not all of it need apply to this organism.
Class: Metabolism > Carbohydrate metabolism

Pyruvate oxidation, pyruvate => acetyl-CoA (module M00307, complete in this genome):
(1) Pyruvate + Thiamin diphosphate => 2-(alpha-Hydroxyethyl)thiamine diphosphate. Pyruvate + Thiamin diphosphate <=> 2-(alpha-Hydroxyethyl)thiamine diphosphate + CO2 (R00014, EC 1.2.4.1). Catalysed by pyruvate dehydrogenase E1 component subunit alpha: PDA1 (MYCGRDRAFT_70215); pyruvate dehydrogenase E1 component subunit beta: PDB1 (MYCGRDRAFT_69357).
(2) 2-(alpha-Hydroxyethyl)thiamine diphosphate + Enzyme N6-(lipoyl)lysine <=> [Dihydrolipoyllysine-residue acetyltransferase] S-acetyldihydrolipoyllysine + Thiamin diphosphate (R03270, EC 1.2.4.1). Catalysed by pyruvate dehydrogenase E1 component subunit alpha: PDA1; pyruvate dehydrogenase E1 component subunit beta: PDB1.
(3) [Dihydrolipoyllysine-residue acetyltransferase] S-acetyldihydrolipoyllysine <=> Acetyl-CoA + Enzyme N6-(dihydrolipoyl)lysine. Acetyl-CoA + Enzyme N6-(dihydrolipoyl)lysine <=> CoA + [Dihydrolipoyllysine-residue acetyltransferase] S-acetyldihydrolipoyllysine (R02569, EC 2.3.1.12). Catalysed by pyruvate dehydrogenase E2 component (dihydrolipoyllysine-residue acetyltransferase): LAT1 (MYCGRDRAFT_105957).
  Alternative to steps 1-3: Pyruvate => Acetyl-CoA. Pyruvate + CoA + NAD+ <=> Acetyl-CoA + CO2 + NADH + H+ (R00209, EC 1.2.1.104). Catalysed by pyruvate dehydrogenase E1 component subunit alpha: PDA1; pyruvate dehydrogenase E1 component subunit beta: PDB1; dihydrolipoyl dehydrogenase: LPD1 (MYCGRDRAFT_73364); pyruvate dehydrogenase E2 component (dihydrolipoyllysine-residue acetyltransferase): LAT1.
(4) Enzyme N6-(dihydrolipoyl)lysine <=> Enzyme N6-(lipoyl)lysine. Enzyme N6-(dihydrolipoyl)lysine + NAD+ <=> Enzyme N6-(lipoyl)lysine + NADH + H+ (R07618, EC 1.8.1.4). Catalysed by dihydrolipoyl dehydrogenase: LPD1.

Further reactions:
  (S)-Malate <=> Pyruvate + CO2. (S)-Malate + NADP+ <=> Pyruvate + CO2 + NADPH + H+ (R00216, EC 1.1.1.40). Catalysed by malate dehydrogenase (oxaloacetate-decarboxylating)(NADP+): MYCGRDRAFT_93697.
  Acetyl phosphate <=> Acetate. ATP + Acetate <=> ADP + Acetyl phosphate (R00315, EC 2.7.2.1). Catalysed by acetate kinase: MYCGRDRAFT_39578.
  Oxaloacetate <=> (S)-Malate. (S)-Malate + NAD+ <=> Oxaloacetate + NADH + H+ (R00342, EC 1.1.1.37). Catalysed by malate dehydrogenase: mdh1 (MYCGRDRAFT_105971), MDH2 (MYCGRDRAFT_105501).
  Phosphoenolpyruvate => Pyruvate. ATP + Pyruvate <=> ADP + Phosphoenolpyruvate (R00200, EC 2.7.1.40). Catalysed by pyruvate kinase: PYK1 (MYCGRDRAFT_57630).
  Acetyl phosphate => Acetate. Acetyl phosphate + H2O <=> Acetate + Orthophosphate (R00317, EC 3.6.1.7). Catalysed by acylphosphatase: MYCGRDRAFT_44206.
  Acetyl-CoA => Acetate. Acetyl-CoA + H2O <=> CoA + Acetate (R00227, EC 3.1.2.1). Catalysed by acetyl-CoA hydrolase: MYCGRDRAFT_101405.
  Acetate <=> Acetyl adenylate. ATP + Acetate <=> Diphosphate + Acetyl adenylate (R00316, EC 6.2.1.1). Catalysed by acetyl-CoA synthetase: ACS (MYCGRDRAFT_107618).
  Acetyl adenylate <=> Acetyl-CoA. Acetyl adenylate + CoA <=> AMP + Acetyl-CoA (R00236, EC 6.2.1.1). Catalysed by acetyl-CoA synthetase: ACS.
  Acetyl-CoA => Acetoacetyl-CoA. 2 Acetyl-CoA <=> CoA + Acetoacetyl-CoA (R00238, EC 2.3.1.9). Catalysed by acetyl-CoA C-acetyltransferase: ERG10 (MYCGRDRAFT_104498), MYCGRDRAFT_65302.
  Acetyl-CoA => (R)-2-Hydroxybutane-1,2,4-tricarboxylate. Acetyl-CoA + H2O + 2-Oxoglutarate <=> (R)-2-Hydroxybutane-1,2,4-tricarboxylate + CoA (R00271, EC 2.3.3.14). Catalysed by homocitrate synthase: MYCGRDRAFT_110230.
  Acetyl-CoA => (S)-Malate. (S)-Malate + CoA <=> Acetyl-CoA + H2O + Glyoxylate (R00472, EC 2.3.3.9). Catalysed by malate synthase: MYCGRDRAFT_70677.
  (S)-Malate <=> Pyruvate. (S)-Malate + NAD+ <=> Pyruvate + CO2 + NADH + H+ (R00214, EC 1.1.1.38). Catalysed by malate dehydrogenase (oxaloacetate-decarboxylating): MYCGRDRAFT_45998.
  Pyruvate => Oxaloacetate. ATP + Pyruvate + HCO3- <=> ADP + Orthophosphate + Oxaloacetate (R00344, EC 6.4.1.1). Catalysed by pyruvate carboxylase: PYC (MYCGRDRAFT_73616).
  Acetyl-CoA => Malonyl-CoA. ATP + Acetyl-CoA + HCO3- <=> ADP + Orthophosphate + Malonyl-CoA (R00742, EC 6.4.1.2). Catalysed by acetyl-CoA carboxylase / biotin carboxylase 1: ACC1 (MYCGRDRAFT_70199).
  Acetyl-CoA => alpha-Isopropylmalate. alpha-Isopropylmalate + CoA <=> Acetyl-CoA + 3-Methyl-2-oxobutanoic acid + H2O (R01213, EC 2.3.3.13). Catalysed by 2-isopropylmalate synthase: MYCGRDRAFT_68243, MYCGRDRAFT_12048.
  (R)-Lactate => Pyruvate. (R)-Lactate + 2 Ferricytochrome c <=> Pyruvate + 2 Ferrocytochrome c + 2 H+ (R00197, EC 1.1.2.4). Catalysed by D-lactate dehydrogenase (cytochrome): MYCGRDRAFT_39234, MYCGRDRAFT_47757, MYCGRDRAFT_65235.
  Pyruvate => (R)-Lactate. Pyruvate + (R)-2-Hydroxyglutarate <=> (R)-Lactate + 2-Oxoglutarate (R11593, EC 1.1.99.40). Catalysed by (R)-2-hydroxyglutarate---pyruvate transhydrogenase: MYCGRDRAFT_74344.
  Oxaloacetate <=> Phosphoenolpyruvate. ATP + Oxaloacetate <=> ADP + Phosphoenolpyruvate + CO2 (R00341, EC 4.1.1.49). Catalysed by phosphoenolpyruvate carboxykinase (ATP): PCK1 (MYCGRDRAFT_100129).
  Phosphoenolpyruvate => Pyruvate. Nucleoside triphosphate + Pyruvate <=> NDP + Phosphoenolpyruvate (R02320, EC 2.7.1.40). Catalysed by pyruvate kinase: PYK1.
  (S)-Malate <=> Fumarate. (S)-Malate <=> Fumarate + H2O (R01082, EC 4.2.1.2). Catalysed by fumarate hydratase, class II: FUM1 (MYCGRDRAFT_100165).
  (S)-Lactate => Pyruvate. (S)-Lactate + 2 Ferricytochrome c <=> Pyruvate + 2 Ferrocytochrome c + 2 H+ (R00196, EC 1.1.2.3). Catalysed by L-lactate dehydrogenase (cytochrome): MYCGRDRAFT_65123, MYCGRDRAFT_51041, MYCGRDRAFT_50320, mdlb1 (MYCGRDRAFT_67892).
  (S)-Lactate => Acetate. (S)-Lactate + Oxygen <=> Acetate + CO2 + H2O (R00319, EC 1.13.12.4). Catalysed by lactate 2-monooxygenase: MYCGRDRAFT_75580, MYCGRDRAFT_100239.
  Ethanol <=> Acetaldehyde. Ethanol + NADP+ <=> Acetaldehyde + NADPH + H+ (R00746, EC 1.1.1.2). Catalysed by alcohol dehydrogenase (NADP+): MYCGRDRAFT_31826, MYCGRDRAFT_102842, MYCGRDRAFT_86225, MYCGRDRAFT_70497, MYCGRDRAFT_32282, MYCGRDRAFT_102276.
  Acetaldehyde <=> Acetate. Acetaldehyde + NAD+ + H2O <=> Acetate + NADH + H+ (R00710, EC 1.2.1.3). Catalysed by aldehyde dehydrogenase (NAD+): ALD1 (MYCGRDRAFT_105791), MYCGRDRAFT_109704, MYCGRDRAFT_41337, ALD3 (MYCGRDRAFT_48122), ALD2 (MYCGRDRAFT_39109).
  Ethanol <=> Acetaldehyde. Ethanol + NAD+ <=> Acetaldehyde + NADH + H+ (R00754, EC 1.1.1.1). Catalysed by S-(hydroxymethyl)glutathione dehydrogenase / alcohol dehydrogenase: MYCGRDRAFT_54449; alcohol dehydrogenase, propanol-preferring: MYCGRDRAFT_101210, MYCGRDRAFT_71659, MYCGRDRAFT_67342, MYCGRDRAFT_16721, MYCGRDRAFT_102841, MYCGRDRAFT_60749.
  (R)-S-Lactoylglutathione => (R)-Lactate. (R)-S-Lactoylglutathione + H2O <=> Glutathione + (R)-Lactate (R01736, EC 3.1.2.6). Catalysed by hydroxyacylglutathione hydrolase: MYCGRDRAFT_99122.
  (R)-S-Lactoylglutathione <=> Methylglyoxal. (R)-S-Lactoylglutathione <=> Glutathione + Methylglyoxal (R02530, EC 4.4.1.5). Catalysed by lactoylglutathione lyase: MgGlo1 (MYCGRDRAFT_102499).

Modules complete in this genome:
  Pyruvate oxidation, pyruvate => acetyl-CoA (M00307)
